EMBL GEMs Nitrosomonas mobilis: Exchange and demand reactions
Organism: Nitrosomonas mobilis
94 reactions.

Boundary reactions, extracellular space, both ways: D-Glucose; H2O; 2-Dehydro-D-gluconate; H+; L-Leucine; 3-Methylbutanoic acid; L-alanine-D-glutamate-meso-2,6-diaminoheptanedioate; 4-Aminobenzoate; L-Alanine; Chloride; Acetaldehyde; Acetate; Phosphate; Ammonium; L-Malate; D-Alanyl-D-alanine; D-Alanine; Glycine; Allantoin; Fe3+; L-Aspartate; Arsenite; Arsenate; Potassium; Methanol; Butyrate (n-C4:0); Benzoate; Calcium; Choline sulfate; Citrate; Magnesium; Mn2+; Co2+; Zinc; Succinate; Formate; Oxalate; CO2; Coenzyme A; Cu2+; Cu+; O2; L-Cystathionine; L-Glutamate; Dihydroxyacetone; D-Serine; Ethanolamine; Ethanol; H2; Fe2+; Enterochelin; Fe-enterobactin; D-Fructose; Fumarate; Sn-Glycero-3-phosphoethanolamine; D-Glucarate; D-Glucuronate; Glycine betaine; Glycerol; Guanine; Hydrogen sulfide; Hexanesulfonate; 4-Hydroxyphenylacetate; Hypoxanthine; Taurine; Isobutyrate; L-Isoleucine; L-Lactate; Nitrite; Nitrate; Undecaprenyl diphosphate galactose-rhamnose-mannose-abequose-acetyl; Phenylacetic acid; Propionate (n-C3:0); L-Prolinylglycine; Putrescine; Pyruvate; Sulfate; L-Valine; Urea; Salmochelin-S4-Fe-III; Salmochelin-S4; Sulfite; Sulfur; Toluene; Trehalose; Thiosulfate; Xanthosine.

Boundary reactions, cytosol, leaves the system: 2-Octaprenyl-6-hydroxyphenol; P-Cresol; 4-Hydroxy-benzyl alcohol; 5'-deoxyribose; Heme O; Lipoate (protein bound); Siroheme.